Adenosylcobalamin biosynthesis in Fontibacillus phaseoli

Class: Cofactor biosynthesis. Proteins placed by automatic annotation (unreviewed entries).

Sub-pathway: adenosylcobalamin from cob(II)yrinate a,c-diamide
Step 2 of 7: corrinoid adenosyltransferase (EC 2.5.1.17). Genes: DFP94_109153 (A0A369BA05)
  2 cob(II)yrinate a,c diamide + reduced [electron-transfer flavoprotein] + 2 ATP = 2 adenosylcob(III)yrinate a,c-diamide + 2 triphosphate + oxidized [electron-transfer flavoprotein] + 3 H(+) [RHEA:11528]
  2 cob(II)alamin + reduced [electron-transfer flavoprotein] + 2 ATP = 2 adenosylcob(III)alamin + 2 triphosphate + oxidized [electron-transfer flavoprotein] + 3 H(+) [RHEA:28671]
Step 5 of 7: adenosylcobinamide-phosphate guanylyltransferase (EC 2.7.7.62); adenosylcobinamide kinase (EC 2.7.1.156). Genes: DFP94_10385 (A0A369BFP8)
  adenosylcob(III)inamide phosphate + GTP + H(+) = adenosylcob(III)inamide-GDP + diphosphate [RHEA:22712]
  adenosylcob(III)inamide + ATP = adenosylcob(III)inamide phosphate + ADP + H(+) [RHEA:15769]
  adenosylcob(III)inamide + GTP = adenosylcob(III)inamide phosphate + GDP + H(+) [RHEA:15765]
Step 7 of 7: adenosylcobinamide-GDP ribazoletransferase (EC 2.7.8.26). Genes: cobS (DFP94_10384, A0A369BG23)
  alpha-ribazole + adenosylcob(III)inamide-GDP = adenosylcob(III)alamin + GMP + H(+) [RHEA:16049]
  alpha-ribazole 5'-phosphate + adenosylcob(III)inamide-GDP = adenosylcob(III)alamin 5'-phosphate + GMP + H(+) [RHEA:23560]

Not placed at a step:
Other members. Genes: cobQ (DFP94_10383, A0A369BFN5), cobD (DFP94_103101, A0A369BIW8)
